# Nicotinate and nicotinamide metabolism - Klebsiella quasipneumoniae
KEGG pathway kqu00760
Organism: Klebsiella quasipneumoniae (Prokaryotes > Bacteria > Enterobacteria > Klebsiella)
Genes are placed on KEGG's reference pathway by orthology. The organism may not use every step.
Class: Metabolism > Metabolism of cofactors and vitamins

[NAD biosynthesis, aspartate => quinolinate => NAD (module M00115, complete in this genome)]
1. L-Aspartate => Iminoaspartate. L-Aspartate + Oxygen <=> Iminoaspartate + Hydrogen peroxide (R00481, EC 1.4.3.16). Catalysed by L-aspartate oxidase: AVR78_24075. Alternatively: L-Aspartate + NAD+ <=> Iminoaspartate + NADH + H+ (R07410, EC 1.4.1.21). Catalysed by aspartate dehydrogenase: AVR78_00685. Alternatively: L-Aspartate + NADP+ <=> Iminoaspartate + NADPH + H+ (R07407, EC 1.4.1.21). Catalysed by aspartate dehydrogenase: AVR78_00685.
2. Iminoaspartate => Quinolinate. Quinolinate + 2 H2O + Orthophosphate <=> Iminoaspartate + Glycerone phosphate (R04292, EC 2.5.1.72). Catalysed by quinolinate synthase: AVR78_12495.
3. Quinolinate => Nicotinate D-ribonucleotide. Nicotinate D-ribonucleotide + Diphosphate + CO2 <=> Quinolinate + 5-Phospho-alpha-D-ribose 1-diphosphate (R03348, EC 2.4.2.19). Catalysed by nicotinate-nucleotide pyrophosphorylase (carboxylating): AVR78_08775.
4. Nicotinate D-ribonucleotide <=> Deamino-NAD+. ATP + Nicotinate D-ribonucleotide <=> Diphosphate + Deamino-NAD+ (R03005, EC 2.7.7.1, 2.7.7.18). Catalysed by nicotinate-nucleotide adenylyltransferase: AVR78_12030; HTH-type transcriptional regulator, transcriptional repressor of NAD biosynthesis genes: AVR78_08140.
5. Deamino-NAD+ => NAD+. ATP + Deamino-NAD+ + Ammonia <=> AMP + Diphosphate + NAD+ (R00189, EC 6.3.1.5). Catalysed by NAD+ synthase: AVR78_15530.

[Further reactions]
- Succinate semialdehyde => Succinate. Succinate semialdehyde + NAD+ + H2O <=> Succinate + NADH + H+ (R00713, EC 1.2.1.16, 1.2.1.24). Catalysed by succinate-semialdehyde dehydrogenase / glutarate-semialdehyde dehydrogenase: gabD (AVR78_13885), AVR78_07715, AVR78_09600; succinate-semialdehyde dehydrogenase: AVR78_17300.
- Succinate semialdehyde => Succinate. Succinate semialdehyde + NADP+ + H2O <=> Succinate + NADPH + H+ (R00714, EC 1.2.1.16, 1.2.1.79). Catalysed by succinate-semialdehyde dehydrogenase / glutarate-semialdehyde dehydrogenase: gabD, AVR78_07715, AVR78_09600; succinate-semialdehyde dehydrogenase: AVR78_17300.
- Nicotinate D-ribonucleotide <=> Nicotinate. Nicotinate D-ribonucleotide + Diphosphate + ADP + Orthophosphate <=> Nicotinate + 5-Phospho-alpha-D-ribose 1-diphosphate + ATP + H2O + H+ (R01724, EC 6.3.4.21). Catalysed by nicotinate phosphoribosyltransferase: AVR78_13615.
- Nicotinate D-ribonucleotide => Nicotinate D-ribonucleoside. Nicotinate D-ribonucleotide + H2O <=> Nicotinate D-ribonucleoside + Orthophosphate (R03346, EC 3.1.3.5). Catalysed by 5'-nucleotidase: AVR78_12160; 5'/3'-nucleotidase: AVR78_25330; 5'-nucleotidase / UDP-sugar diphosphatase: ushA (AVR78_10700).
- Nicotinate D-ribonucleoside <=> Nicotinate. Nicotinate D-ribonucleoside + Orthophosphate <=> Nicotinate + alpha-D-Ribose 1-phosphate + H+ (R02295, EC 2.4.2.1). Catalysed by purine-nucleoside phosphorylase: AVR78_08115.
- Deamino-NAD+ => Nicotinate D-ribonucleotide. Deamino-NAD+ + H2O <=> AMP + Nicotinate D-ribonucleotide (R03004, EC 3.6.1.22, 3.6.1.9). Catalysed by NAD+ diphosphatase: nudC (AVR78_05750); nucleoside triphosphate diphosphatase: AVR78_25425.
- Nicotinamide => Nicotinate. Nicotinamide + H2O <=> Nicotinate + Ammonia (R01268, EC 3.5.1.19). Catalysed by nicotinamidase/pyrazinamidase: AVR78_15390.
- NAD+ => Nicotinamide D-ribonucleotide. NAD+ + H2O <=> AMP + Nicotinamide D-ribonucleotide (R00103, EC 3.6.1.22, 3.6.1.9). Catalysed by NAD+ diphosphatase: nudC; nucleoside triphosphate diphosphatase: AVR78_25425.
- Nicotinamide D-ribonucleotide <=> NAD+. ATP + Nicotinamide D-ribonucleotide <=> Diphosphate + NAD+ (R00137, EC 2.7.7.1, 2.7.7.18). Catalysed by nicotinate-nucleotide adenylyltransferase: AVR78_12030; HTH-type transcriptional regulator, transcriptional repressor of NAD biosynthesis genes: AVR78_08140.
- NAD+ => NADP+. ATP + NAD+ <=> ADP + NADP+ (R00104, EC 2.7.1.23). Catalysed by NAD+ kinase: AVR78_24270.
- NAD+ <=> NADP+. NADPH + NAD+ <=> NADP+ + NADH (R00112, EC 1.6.1.1). Catalysed by NAD(P) transhydrogenase: AVR78_05100.
- NAD+ => Nicotinamide. NAD+ + Histone N6-acetyl-L-lysine + H2O <=> Nicotinamide + Histone-L-lysine + O-Acetyl-ADP-ribose + H+ (R10633, EC 2.3.1.286). Catalysed by NAD-dependent protein deacetylase/lipoamidase: AVR78_14645.
- NAD+ => Nicotinamide. NAD+ + Protein N6-acetyl-L-lysine + H2O <=> Nicotinamide + Protein lysine + O-Acetyl-ADP-ribose + H+ (R10634, EC 2.3.1.286). Catalysed by NAD-dependent protein deacetylase/lipoamidase: AVR78_14645.
- NAD+ <=> NADP+. NADPH + NAD+ + H+ <=> NADP+ + NADH + H+ (R13176, EC 7.1.1.1). Catalysed by proton-translocating NAD(P)+ transhydrogenase subunit alpha: AVR78_16740; proton-translocating NAD(P)+ transhydrogenase subunit beta: AVR78_16745.
- Nicotinamide D-ribonucleotide => Nicotinate D-ribonucleotide. Nicotinamide D-ribonucleotide + H2O <=> Nicotinate D-ribonucleotide + Ammonia (R02322, EC 3.5.1.42). Catalysed by nicotinamide-nucleotide amidase: AVR78_24945.
- Nicotinamide D-ribonucleotide => Nicotinamide-beta-riboside. Nicotinamide D-ribonucleotide + H2O <=> Nicotinamide-beta-riboside + Orthophosphate (R02323, EC 3.1.3.5). Catalysed by 5'-nucleotidase: AVR78_12160; 5'/3'-nucleotidase: AVR78_25330; 5'-nucleotidase / UDP-sugar diphosphatase: ushA.
- Nicotinamide-beta-riboside <=> Nicotinamide. Nicotinamide-beta-riboside + Orthophosphate <=> Nicotinamide + alpha-D-Ribose 1-phosphate (R02294, EC 2.4.2.1). Catalysed by purine-nucleoside phosphorylase: AVR78_08115.
- Nicotinamide-beta-riboside => Nicotinamide D-ribonucleotide. ATP + Nicotinamide-beta-riboside <=> ADP + Nicotinamide D-ribonucleotide (R02324, EC 2.7.1.22). Catalysed by HTH-type transcriptional regulator, transcriptional repressor of NAD biosynthesis genes: AVR78_08140.

[Modules complete in this genome]
- NAD biosynthesis, aspartate => quinolinate => NAD (M00115)
